One subsystem of EMBL GEMs Clostridium intestinale URNW, a genome-scale metabolic model of Clostridium intestinale URNW: 31 reactions and 14 genes.
The model file names no subsystems; reactions are grouped by the subsystem or pathway that their identifiers have in BiGG, VMH, KEGG or MetaCyc, so a group may be only a fragment of its pathway.

reaction | equation | compartment | EC | gene rule | PMID
4 aminobutyrate reversible transport in via proton symport | 4-Aminobutanoate [extracellular space] + H+ [extracellular space] ⇌ 4-Aminobutanoate [cytosol] + H+ [cytosol] | several | - | WP_021802446.1 | -
Acetoacetate transport via proton symport | Acetoacetate [extracellular space] + H+ [extracellular space] ⇌ Acetoacetate [cytosol] + H+ [cytosol] | several | - | - | -
Acetaldehyde reversible transport | Acetaldehyde [extracellular space] ⇌ Acetaldehyde [cytosol] | several | - | none (spontaneous) | -
Alanine-Sodium symporter | L-Alanine [extracellular space] + Sodium [extracellular space] → L-Alanine [cytosol] + Sodium [cytosol] | several | - | WP_021803220.1 | -
D arabinose reversible transport | D Arabinose [extracellular space] ⇌ D Arabinose [cytosol] | several | - | - | -
Butyrate transport via proton symport, reversible | Butyrate (n-C4:0) [extracellular space] + H+ [extracellular space] ⇌ Butyrate (n-C4:0) [cytosol] + H+ [cytosol] | several | - | - | -
Benzoate transport (diffusion) | Benzoate [extracellular space] ⇌ Benzoate [cytosol] | several | - | none (spontaneous) | -
Lysine/Cadaverine antiporter | 1,5-Diaminopentane [cytosol] + H+ [extracellular space] + L-Lysine [extracellular space] → H+ [cytosol] + L-Lysine [cytosol] + 1,5-Diaminopentane [extracellular space] | several | - | - | -
CO2 transporter via diffusion | CO2 [extracellular space] ⇌ CO2 [cytosol] | several | - | none (spontaneous) | -
Deoxycytidine transport in via proton symport | Deoxycytidine [extracellular space] + H+ [extracellular space] → Deoxycytidine [cytosol] + H+ [cytosol] | several | - | - | -
D lactate transport via proton symport | H+ [extracellular space] + D-Lactate [extracellular space] ⇌ H+ [cytosol] + D-Lactate [cytosol] | several | - | WP_021800504.1 | -
Guanine reversible transport via proton symport | Guanine [extracellular space] + H+ [extracellular space] → Guanine [cytosol] + H+ [cytosol] | several | - | WP_021802163.1 | -
H2O transport via diffusion | H2O [extracellular space] ⇌ H2O [cytosol] | several | - | none (spontaneous) | -
H2St | Hydrogen sulfide [extracellular space] ⇌ Hydrogen sulfide [cytosol] | several | - | none (spontaneous) | -
Hypoxanthine reversible transport via proton symport | H+ [extracellular space] + Hypoxanthine [extracellular space] → H+ [cytosol] + Hypoxanthine [cytosol] | several | - | WP_021802163.1 | -
Potassium reversible transport  via proton symport | H+ [extracellular space] + Potassium [extracellular space] → H+ [cytosol] + Potassium [cytosol] | several | - | WP_021800963.1 or WP_021801395.1 or (WP_021801394.1 and WP_021801395.1) | -
Lactose transport via proton symport | H+ [extracellular space] + Lactose [extracellular space] ⇌ H+ [cytosol] + Lactose [cytosol] | several | - | - | -
Sodium proton antiporter  HNA is 11 | Sodium [cytosol] + H+ [extracellular space] → H+ [cytosol] + Sodium [extracellular space] | several | - | WP_021801914.1 | -
Ammonia reversible transport | Ammonium [extracellular space] ⇌ Ammonium [cytosol] | several | - | WP_021800960.1 or WP_021803882.1 (can also be spontaneous) | -
Nmntp | H+ [extracellular space] + NMN [extracellular space] → H+ [cytosol] + NMN [cytosol] | several | - | - | -
NO transport (diffusion) | Nitric oxide [extracellular space] ⇌ Nitric oxide [cytosol] | several | - | - | -
O2 transport  diffusion | O2 [extracellular space] ⇌ O2 [cytosol] | several | - | none (spontaneous) | -
Phosphate reversible transport via symport | H+ [extracellular space] + Phosphate [extracellular space] ⇌ H+ [cytosol] + Phosphate [cytosol] | several | - | WP_021803014.1 | -
L proline reversible transport via proton symport | H+ [extracellular space] + L-Proline [extracellular space] ⇌ H+ [cytosol] + L-Proline [cytosol] | several | - | WP_021802446.1 | -
Putrescine/ornithine antiporter | Ornithine [cytosol] + Putrescine [extracellular space] ⇌ Putrescine [cytosol] + Ornithine [extracellular space] | several | - | WP_021804281.1 | -
L-serine via sodium symport | Sodium [extracellular space] + L-Serine [extracellular space] → Sodium [cytosol] + L-Serine [cytosol] | several | - | WP_021802574.1 | -
Spermidine transport out via proton antiport | Spermidine [cytosol] + H+ [extracellular space] → H+ [cytosol] + Spermidine [extracellular space] | several | - | WP_021802500.1 | -
Succinate transport out via proton antiport | Succinate [cytosol] + H+ [extracellular space] → H+ [cytosol] + Succinate [extracellular space] | several | - | - | -
Thiamine transport in via proton symport | H+ [extracellular space] + Thiamin [extracellular space] → H+ [cytosol] + Thiamin [cytosol] | several | - | - | -
L-threonine  via sodium symport | Sodium [extracellular space] + L-Threonine [extracellular space] → Sodium [cytosol] + L-Threonine [cytosol] | several | - | WP_021802574.1 | -
Urea transport via facilitate diffusion | Urea [extracellular space] ⇌ Urea [cytosol] | several | - | - | -

Genes: WP_021802446.1, WP_021803220.1, WP_021800504.1, WP_021802163.1, WP_021800963.1, WP_021801395.1, WP_021801394.1, WP_021801914.1, WP_021800960.1, WP_021803882.1, WP_021803014.1, WP_021804281.1, WP_021802574.1, WP_021802500.1

Subsystem: Transport, extracellular